farnesylcysteine salvage pathway

Organism: Prunus avium
Source: SweetcherryCyc enzyme list, placed on PMN pathways by enzyme name (computationally predicted pathway/genome database)

Steps:
1. S-(2E,6E)-farnesyl-L-cysteine + dioxygen + H2O => (2E,6E)-farnesal + L-cysteine + hydrogen peroxide (EC 1.8.3.6; RXN-11623)
   no enzyme is linked to this step in the database
2. (2E,6E)-farnesal + NADPH + H+ => (2E,6E)-farnesol + NADP+ (EC 1.1.1.216; FARNESOL-DEHYDROGENASE-RXN)
   no enzyme is linked to this step in the database
3. CTP + (2E,6E)-farnesol => CDP + (2E,6E)-farnesyl phosphate + H+ (EC 2.7.1.216; RXN-11625)
   enzyme: farnesol kinase, encoded by PAV_SC0000638.1_G890.1.MK
4. (2E,6E)-farnesyl phosphate + CTP => (2E,6E)-farnesyl diphosphate + CDP (EC 2.7.4.32; RXN-11626)
   no enzyme is linked to this step in the database

Genes (1): PAV_SC0000638.1_G890.1.MK

Identifier: PWY-6577
Synonyms: farnesylcysteine detoxification pathway; (E,E)-farnesyl diphosphate biosynthesis II; all trans-farnesyl diphosphate biosynthesis II; farnesylcysteine from farnesylated protein salvage pathway
Pathway class: All-Trans-Farnesyl-PP-Biosynthesis; Detoxification
Evidence in the reference record: computational

Summary (from the reference record of this pathway):
Protein prenylation is an important regulatory modification that can often affect the ability of proteins to interact with membranes or other proteins. Through a series of successive reactions, prenylated proteins typically end up with a C-terminal cysteine residue bearing a farnesylcysteine or geranylgeranylcysteine methyl ester. Therefore, during the process of prenylated protein degradation, S-(2E,6E)-farnesyl-L-cysteine or all-trans-geranylgeranylcysteine are typically released [PMID 17425716, 19969520]. The pathway depicted here shows a way that these isoprenylcysteine compounds can be recycled for further use in the cell while preventing the accumulation of potentially dangerous substances. For instance, free S-(2E,6E)-farnesyl-L-cysteine can cause problems for cells by acting as a competitive inhibitor of regulatory isoprenylcysteine methyltransferases (ICMTs) that modify prenylated proteins [PMID 19969520]. And, 2-trans,-6-trans-farnesol can be toxic at high levels [PMID 10938345]. Meanwhile, (2E,6E)-farnesyl diphosphate is an important compound used for protein prenylation, sterol biosynthesis, and sesquiterpene biosynthesis [PMID 10557276]. Although this pathway has been hypothesized to occur in Arabidopsis thaliana col and other important enzymatic activities associated with the pathway have been detected in Nicotiana tabacum and Ipomoea batatas, there is no direct evidence for all of the enzymes present in the pathway in any one species. It is also unclear what other species this pathway is likely to exist in. Given the widespread occurence of prenylated proteins and biosynthetic pathways that utilize (2E,6E)-farnesyl diphosphate in the plant kingdom, numerous plant species may use this pathway. However, there are alternative mechanisms for metabolizing S-(2E,6E)-farnesyl-L-cysteine and farnesylcysteine methyl esters that depend on the activity of flavin-dependent monooxygenases or cysteine Β-lyases shown to exist in pigs and rats [PMID 8199308, 2318851] which may also exist in some plants. Yeast also certainly generate farnesylated proteins [PMID 1917931], but the fate of S-(2E,6E)-farnesyl-L-cysteine and farnesylcysteine methyl esters in fungi is unknown. Currently, there is no evidence for the existence of this pathway in prokaryotes. Interestingly, blocks in early steps in this pathway can affect biological processes that depend on protein prenylation. For instance, abscisic acid (ABA)-mediated signaling in Arabidopsis thaliana col involves the targeted methylation of the farnesylcysteine residue on prenylated proteins via isoprenylcysteine methyltransferases (ICMTs). Normal ABA signaling is disrupted when mutants with lowered farnesylcysteine lyase activity have elevated levels of free S-(2E,6E)-farnesyl-L-cysteine that acts as a competitive inhibitor of ICMTs [PMID 17425716, 19969520].
